# Predicted complex CDC42BPA-FAM89A-KCND2-KCTD17 and others
Organism: Homo sapiens
Complex Portal accession: CPX-11347

Components:
1. TFAM (Transcription factor A, mitochondrial, UniProt Q00059)
2. KCTD2 (BTB/POZ domain-containing protein KCTD2, UniProt Q14681)
3. ZNF672 (Zinc finger protein 672, UniProt Q499Z4)
4. CDC42BPA (Serine/threonine-protein kinase MRCK alpha, UniProt Q5VT25)
5. ZNF57 (Zinc finger protein 57, UniProt Q68EA5)
6. KCTD17 (BTB/POZ domain-containing protein KCTD17, UniProt Q8N5Z5)
7. FAM89A (Protein FAM89A, UniProt Q96GI7)
8. REPIN1 (DNA-binding protein REPIN1, UniProt Q9BWE0)
9. NLRP1 (NACHT, LRR and PYD domains-containing protein 1, UniProt Q9C000)
10. THAP9 (DNA transposase THAP9, UniProt Q9H5L6)
11. ZNF358 (Zinc finger protein 358, UniProt Q9NW07)
12. TMEM45A (Transmembrane protein 45A, UniProt Q9NWC5)
13. KCTD5 (BTB/POZ domain-containing protein KCTD5, UniProt Q9NXV2)
14. KCND2 (A-type voltage-gated potassium channel KCND2, UniProt Q9NZV8)
15. POLK (DNA polymerase kappa, UniProt Q9UBT6)

hu.MAP: huMAP3_10884.1
Evidence: machine learning method evidence used in automatic assertion (ECO:0008004)